# Polr1f
Organism: Mus musculus (translated from human by orthology)
Identifier: Q78WZ7
Protein name: DNA-directed RNA polymerase I subunit RPA43

Regulation collected from pathway and interaction resources:
- Signalling regulators without a cited paper, each acts on Polr1f: Trim24 [PhosphoPoint]
- Mta3 (Metastasis-associated protein MTA3) induces transcription of Polr1f [IntAct; PMID 26028330]